Target: Atg10
Organism: Rattus norvegicus (translated from human by orthology)
Evidence: text mining, prediction, high-throughput screens or automatic expansion of pathway diagrams; not curated as such by hand
Identifier: A0A8I5Y513

Text-mined or predicted regulation:
1. Transcription factors without a cited paper, each regulates transcription of Atg10: A0A8I5ZMQ8, E2f4, Egr1, Ets1, Foxa1, Foxp1, Gata2, Gata3, Mitf, Runx1, Tfap2c [PAZAR, DoRothEA confidence D]; Cebpb, Foxp2, Irf2, Mafg, Nfe2l1, Smad1 [ReMap, DoRothEA confidence D]